A KEGG organism pathway
Organism: Solibaculum mannosilyticum (Prokaryotes > Bacteria > Clostridia > Solibaculum)
Genes are placed on KEGG's reference pathway by orthology. The organism may not use every step.
Only part of this genome's gene assignments is listed here.

Interactions and regulation (reference wiring, genes placed by orthology):
- Key: -> activation, -| inhibition, => induced expression, =| repressed expression, --- binding, -+- dissociation, ..> indirect effect, -/- lost interaction, ... state change.
- iscS/iscS1 -> thiI

Genes:
- mnmA (C12CBH8_22660): tRNA-uridine 2-sulfurtransferase [K00566; EC 2.8.1.13]
- thiI (C12CBH8_21030): tRNA uracil 4-sulfurtransferase [K03151; EC 2.8.1.4]
- iscS (C12CBH8_15290): cysteine desulfurase [K04487; EC 2.8.1.7]
- iscS1 (C12CBH8_21040): cysteine desulfurase [K04487; EC 2.8.1.7]

This pathway is Sulfur relay system - Solibaculum mannosilyticum.
KEGG pathway sman04122
Class: Genetic Information Processing > Folding, sorting and degradation

Ubiquitin and ubiquitin-like proteins (Ubls) are signalling messengers that control many cellular functions, such as cell proliferation, apoptosis, and DNA repair. It is suggested that Ub-protein modification evolved from prokaryotic sulfurtransfer systems. Molybdenum cofactor (Moco) and thiamin are sulfur-containing cofactors whose biosynthesis includes a key sulfur transfer step that uses unique sulfur carrier proteins, MoaD and ThiS. Ubiquitin, MoaD, and ThiS are all structurally related proteins whose C-termini are activated through adenylation by homologous E1-like enzymes. s2T biosynthesis may share similar chemistry with Moco and thiamin synthesis. In Saccharomyces cerevisiae, Urm1 and Uba4 function as part of a ubl protein conjugation system, though they have sequence homology to bacterial sulfur-transfer enzymes and the ability to function in sulfur transfer.
